EMBL GEMs Devosia psychrophila Cr7 05: Anaplerotic Reactions
Organism: Devosia psychrophila Cr7 05
5 reactions and 6 genes.
The model file names no subsystems; reactions are grouped by the subsystem or pathway that their identifiers have in BiGG, VMH, KEGG or MetaCyc, so a group may be only a fragment of its pathway.

- Acetyl-CoA + Glyoxylate + H2O => CoA + H+ + L-Malate in the cytosol. Malate synthase (EC 2.3.3.9), encoded by WP_046171932.1.
- L-Malate + NADP+ => CO2 + NADPH + Pyruvate in the cytosol. Malic enzyme (NADP) (EC 1.1.1.40), encoded by WP_046169057.1.
- H2O + Diphosphate => H+ + 2 Phosphate in the cytosol. Inorganic diphosphatase (EC 3.6.1.1), encoded by WP_046172453.1 or WP_052952846.1 or WP_082101941.1.
- H2O + Inorganic triphosphate => H+ + Phosphate + Diphosphate in the cytosol. Inorganic triphosphatase (EC 3.6.1.25), encoded by WP_052952846.1 or WP_082101941.1.
- ATP + Oxaloacetate => ADP + CO2 + Phosphoenolpyruvate in the cytosol. Phosphoenolpyruvate carboxykinase (EC 4.1.1.49), encoded by WP_046172229.1.

Genes: WP_046171932.1, WP_046169057.1, WP_046172453.1, WP_052952846.1, WP_082101941.1, WP_046172229.1